Organism: Chimaeribacter californicus. Proteins placed by automatic annotation (unreviewed entries).

Sub-pathway: FAD from FMN
Step 1 of 1: FAD synthase (EC 2.7.7.2); riboflavin kinase (EC 2.7.1.26). Genes: CYR55_04070 (A0A2N5EEX7)
  FMN + ATP + H(+) = FAD + diphosphate [RHEA:17237]
  riboflavin + ATP = FMN + ADP + H(+) [RHEA:14357]

Pathway: FAD biosynthesis (cofactor biosynthesis) in Chimaeribacter californicus.
